Organism: Rattus norvegicus (translated from human by orthology)
Modification: cleavage

Substrates and sites (the sources may list a subunit or partner of the modifying enzyme):
- [this protein]: Phe863 [HPRD; PMID 10087256, 12589057]

Enzyme: Nup98
Protein name: Nuclear pore complex protein Nup98-Nup96